PHAs Metabolism in Phycicoccus jejuensis NRRL B 24460
Subsystem of EMBL GEMs Phycicoccus jejuensis NRRL B 24460, a genome-scale metabolic model of Phycicoccus jejuensis NRRL B 24460. It holds 6 reactions and 1 gene.
The model file names no subsystems; reactions are grouped by the subsystem or pathway that their identifiers have in BiGG, VMH, KEGG or MetaCyc, so a group may be only a fragment of its pathway.

reaction | equation | compartment | EC | gene rule | PMID
3HAACOAT120: 3 Hydroxyacyl ACPCoA Transacylase | (R)-3-Hydroxydodecanoyl-[acyl-carrier protein] + Coenzyme A <=> Acyl carrier protein + (R)-3-Hydroxydodecanoyl-CoA | cytosol | - | - | -
3HAACOAT140: 3 Hydroxyacyl ACPCoA Transacylase | (R)-3-Hydroxytetradecanoyl-[acyl-carrier protein] + Coenzyme A <=> Acyl carrier protein + (R)-3-hydroxytetradecanoyl-coa | cytosol | - | - | -
3HAACOAT80: 3 Hydroxyacyl ACPCoA Transacylase | (R)-3-Hydroxyoctanoyl-[acyl-carrier protein] + Coenzyme A <=> Acyl carrier protein + (R)-Hydroxyoctanoyl-CoA | cytosol | - | - | -
RHACOAR80: 3R  3 Hydroxyacyl CoANADP oxidoreductase | 3-Oxooctanoyl-CoA + H+ + Nicotinamide adenine dinucleotide phosphate - reduced <=> Nicotinamide adenine dinucleotide phosphate + (R)-Hydroxyoctanoyl-CoA | cytosol | 1.1.1.36 | WP_030527456.1 | -
RHACOAR140: 3R  3 Hydroxyacyl CoANADP oxidoreductase | 3-Oxotetradecanoyl-CoA + H+ + Nicotinamide adenine dinucleotide phosphate - reduced <=> Nicotinamide adenine dinucleotide phosphate + (R)-3-hydroxytetradecanoyl-coa | cytosol | 1.1.1.36 | WP_030527456.1 | -
RHACOAR120: R  Hydroxyacyl CoANADP oxidoreductase | 3-Oxododecanoyl-CoA + H+ + Nicotinamide adenine dinucleotide phosphate - reduced <=> Nicotinamide adenine dinucleotide phosphate + (R)-3-Hydroxydodecanoyl-CoA | cytosol | - | WP_030527456.1 | -